# Vancomycin resistance - Phenylobacterium sp. NIBR 498073
KEGG pathway phey01502
Organism: Phenylobacterium sp. NIBR 498073 (Prokaryotes > Bacteria > Alphaproteobacteria > Phenylobacterium)
Projected from a reference pathway through KEGG orthologs, so not all of it need apply to this organism.
Only part of this genome's gene assignments is listed here.
Class: Human Diseases > Drug resistance: antimicrobial

Genes
- alr (O4N75_11405): alanine racemase [K01775; EC 5.1.1.1]
- alr (O4N75_11510): alanine racemase [K01775; EC 5.1.1.1]
- murF (O4N75_09210): UDP-N-acetylmuramoyl-tripeptide--D-alanyl-D-alanine ligase [K01929; EC 6.3.2.10]
- murG (O4N75_09235): UDP-N-acetylglucosamine--N-acetylmuramyl-(pentapeptide) pyrophosphoryl-undecaprenol N-acetylglucosamine transferase [K02563; EC 2.4.1.227]
